RNA biosynthesis > RNA polymerase II-dependent transcription > transcription elongation > SPT6-IWS1 transcription elongation complex > component IWS1
Acer truncatum, MapMan bin assignment (PLAZA 5.0)

Identifier: 15.3.5.4.2
Parent bin: RNA biosynthesis > RNA polymerase II-dependent transcription > transcription elongation > SPT6-IWS1 transcription elongation complex

Genes assigned to this bin (1):
- Atru.chr6.1538
